S-adenosyl-L-methionine biosynthesis in Mycoplasma amphoriforme A39

Class: Amino-acid biosynthesis. Proteins placed by automatic annotation (unreviewed entries).

Other members. Genes: MAMA39_00990 (A0A292IHR8)
